1,6-anhydro-N-acetylmuramate degradation in Cognatundibacterium oligocarboniphilum

Class: Amino-sugar metabolism. Proteins placed by automatic annotation (unreviewed entries).

Member: anhydro-N-acetylmuramic acid kinase (EC 2.7.1.170). Genes: anmK (HV832_07135, A0A850QJP8)
  1,6-anhydro-N-acetyl-beta-muramate + ATP + H2O = N-acetyl-D-muramate 6-phosphate + ADP + H(+) [RHEA:24952]
Member: N-acetylmuramic acid 6-phosphate etherase (EC 4.2.1.126). Genes: murQ (HV832_05850, A0A850QCQ1)
  N-acetyl-D-muramate 6-phosphate + H2O = N-acetyl-D-glucosamine 6-phosphate + (R)-lactate [RHEA:26410]
